Pathway: Fatty acid degradation - Mycolicibacter terrae
KEGG pathway mter00071
Organism: Mycolicibacter terrae (Prokaryotes > Bacteria > Actinomycetota > Mycolicibacter)
Derived from the reference map by orthology, which does not show that the pathway is active here.
Class: Metabolism > Lipid metabolism

[beta-Oxidation (module M00087, complete in this genome)]
Step 1: Palmitoyl-CoA => trans-Hexadec-2-enoyl-CoA. Palmitoyl-CoA + FAD <=> trans-Hexadec-2-enoyl-CoA + FADH2 (R01279, EC 1.3.3.6, 1.3.8.7, 1.3.8.8). Catalysed by acyl-CoA oxidase: 4434518_01483; acyl-CoA dehydrogenase: fadE2_1_1 (4434518_00237), fadE1_1 (4434518_00688), 4434518_00717, 4434518_00721, 4434518_00827, fadE13 (4434518_00899), fadE2_1_2 (4434518_02464), fadE23 (4434518_02797), fadE12_3 (4434518_02803), 4434518_02935, bbsG_3 (4434518_03453), 4434518_03891, fadE25_2 (4434518_04197); long-chain-acyl-CoA dehydrogenase: fadE20_1 (4434518_00363), 4434518_02415, 4434518_03880.
Step 2: trans-Hexadec-2-enoyl-CoA <=> (S)-3-Hydroxyhexadecanoyl-CoA. (S)-3-Hydroxyhexadecanoyl-CoA <=> trans-Hexadec-2-enoyl-CoA + H2O (R04738, EC 4.2.1.17). Catalysed by enoyl-CoA hydratase: echA8_3 (4434518_01002), echA8_5 (4434518_01311), echA12 (4434518_02165), echA17 (4434518_02725); 3-hydroxyacyl-CoA dehydrogenase / enoyl-CoA hydratase / 3-hydroxybutyryl-CoA epimerase: fadB (4434518_00743).
Step 3: (S)-3-Hydroxyhexadecanoyl-CoA <=> 3-Oxopalmitoyl-CoA. (S)-3-Hydroxyhexadecanoyl-CoA + NAD+ <=> 3-Oxopalmitoyl-CoA + NADH + H+ (R04737, EC 1.1.1.35). Catalysed by 3-hydroxyacyl-CoA dehydrogenase / enoyl-CoA hydratase / 3-hydroxybutyryl-CoA epimerase: fadB.
Step 4: 3-Oxopalmitoyl-CoA <=> Tetradecanoyl-CoA + Acetyl-CoA. Tetradecanoyl-CoA + Acetyl-CoA <=> CoA + 3-Oxopalmitoyl-CoA (R03991, EC 2.3.1.16). Catalysed by acetyl-CoA acyltransferase: 4434518_02936, paaJ_1 (4434518_03382), fadA6 (4434518_00324), fadA6_2 (4434518_00720), fadA6_3 (4434518_01076), ltp1_1_2 (4434518_02930), fadA_2 (4434518_02937), fadA5 (4434518_03666), fadA6_1 (4434518_03715).
Step 5: Tetradecanoyl-CoA => trans-Tetradec-2-enoyl-CoA. Tetradecanoyl-CoA + FAD <=> trans-Tetradec-2-enoyl-CoA + FADH2 (R03990, EC 1.3.3.6, 1.3.8.7, 1.3.8.8). Catalysed by acyl-CoA oxidase: 4434518_01483; acyl-CoA dehydrogenase: fadE2_1_1, fadE1_1, 4434518_00717, 4434518_00721, 4434518_00827, fadE13, fadE2_1_2, fadE23, fadE12_3, 4434518_02935, bbsG_3, 4434518_03891, fadE25_2; long-chain-acyl-CoA dehydrogenase: fadE20_1, 4434518_02415, 4434518_03880.
Step 6: trans-Tetradec-2-enoyl-CoA <=> (S)-3-Hydroxytetradecanoyl-CoA. (S)-3-Hydroxytetradecanoyl-CoA <=> trans-Tetradec-2-enoyl-CoA + H2O (R04740, EC 4.2.1.17). Catalysed by enoyl-CoA hydratase: echA8_3, echA8_5, echA12, echA17; 3-hydroxyacyl-CoA dehydrogenase / enoyl-CoA hydratase / 3-hydroxybutyryl-CoA epimerase: fadB.
Step 7: (S)-3-Hydroxytetradecanoyl-CoA <=> 3-Oxotetradecanoyl-CoA. (S)-3-Hydroxytetradecanoyl-CoA + NAD+ <=> 3-Oxotetradecanoyl-CoA + NADH (R04739, EC 1.1.1.35). Catalysed by 3-hydroxyacyl-CoA dehydrogenase / enoyl-CoA hydratase / 3-hydroxybutyryl-CoA epimerase: fadB.
Step 8: 3-Oxotetradecanoyl-CoA <=> Lauroyl-CoA + Acetyl-CoA. Lauroyl-CoA + Acetyl-CoA <=> CoA + 3-Oxotetradecanoyl-CoA (R03858, EC 2.3.1.16). Catalysed by acetyl-CoA acyltransferase: 4434518_02936, paaJ_1, fadA6, fadA6_2, fadA6_3, ltp1_1_2, fadA_2, fadA5, fadA6_1.
Step 9: Lauroyl-CoA => 2-trans-Dodecenoyl-CoA. Lauroyl-CoA + FAD <=> 2-trans-Dodecenoyl-CoA + FADH2 (R03857, EC 1.3.3.6, 1.3.8.7, 1.3.8.8). Catalysed by acyl-CoA oxidase: 4434518_01483; acyl-CoA dehydrogenase: fadE2_1_1, fadE1_1, 4434518_00717, 4434518_00721, 4434518_00827, fadE13, fadE2_1_2, fadE23, fadE12_3, 4434518_02935, bbsG_3, 4434518_03891, fadE25_2; long-chain-acyl-CoA dehydrogenase: fadE20_1, 4434518_02415, 4434518_03880.
Step 10: 2-trans-Dodecenoyl-CoA <=> (S)-3-Hydroxydodecanoyl-CoA. (S)-3-Hydroxydodecanoyl-CoA <=> 2-trans-Dodecenoyl-CoA + H2O (R04170, EC 4.2.1.17). Catalysed by enoyl-CoA hydratase: echA8_3, echA8_5, echA12, echA17; 3-hydroxyacyl-CoA dehydrogenase / enoyl-CoA hydratase / 3-hydroxybutyryl-CoA epimerase: fadB.
Step 11: (S)-3-Hydroxydodecanoyl-CoA <=> 3-Oxododecanoyl-CoA. (S)-3-Hydroxydodecanoyl-CoA + NAD+ <=> 3-Oxododecanoyl-CoA + NADH + H+ (R04741, EC 1.1.1.35). Catalysed by 3-hydroxyacyl-CoA dehydrogenase / enoyl-CoA hydratase / 3-hydroxybutyryl-CoA epimerase: fadB.
Step 12: 3-Oxododecanoyl-CoA <=> Decanoyl-CoA + Acetyl-CoA. Decanoyl-CoA + Acetyl-CoA <=> CoA + 3-Oxododecanoyl-CoA (R04742, EC 2.3.1.16). Catalysed by acetyl-CoA acyltransferase: 4434518_02936, paaJ_1, fadA6, fadA6_2, fadA6_3, ltp1_1_2, fadA_2, fadA5, fadA6_1.
Step 13: Decanoyl-CoA => trans-Dec-2-enoyl-CoA. Decanoyl-CoA + FAD <=> trans-Dec-2-enoyl-CoA + FADH2 (R04754, EC 1.3.3.6, 1.3.8.7, 1.3.8.8). Catalysed by acyl-CoA oxidase: 4434518_01483; acyl-CoA dehydrogenase: fadE2_1_1, fadE1_1, 4434518_00717, 4434518_00721, 4434518_00827, fadE13, fadE2_1_2, fadE23, fadE12_3, 4434518_02935, bbsG_3, 4434518_03891, fadE25_2; long-chain-acyl-CoA dehydrogenase: fadE20_1, 4434518_02415, 4434518_03880.
Step 14: trans-Dec-2-enoyl-CoA <=> (S)-Hydroxydecanoyl-CoA. (S)-Hydroxydecanoyl-CoA <=> trans-Dec-2-enoyl-CoA + H2O (R04744, EC 4.2.1.17). Catalysed by enoyl-CoA hydratase: echA8_3, echA8_5, echA12, echA17; 3-hydroxyacyl-CoA dehydrogenase / enoyl-CoA hydratase / 3-hydroxybutyryl-CoA epimerase: fadB.
Step 15: (S)-Hydroxydecanoyl-CoA <=> 3-Oxodecanoyl-CoA. Reaction R04743. No gene is listed for this step.
Step 16: 3-Oxodecanoyl-CoA <=> Octanoyl-CoA + Acetyl-CoA. Octanoyl-CoA + Acetyl-CoA <=> CoA + 3-Oxodecanoyl-CoA (R03778, EC 2.3.1.16). Catalysed by acetyl-CoA acyltransferase: 4434518_02936, paaJ_1, fadA6, fadA6_2, fadA6_3, ltp1_1_2, fadA_2, fadA5, fadA6_1.
Step 17: Octanoyl-CoA => trans-Oct-2-enoyl-CoA. Octanoyl-CoA + FAD <=> trans-Oct-2-enoyl-CoA + FADH2 (R03777, EC 1.3.3.6, 1.3.8.7, 1.3.8.8). Catalysed by acyl-CoA oxidase: 4434518_01483; acyl-CoA dehydrogenase: fadE2_1_1, fadE1_1, 4434518_00717, 4434518_00721, 4434518_00827, fadE13, fadE2_1_2, fadE23, fadE12_3, 4434518_02935, bbsG_3, 4434518_03891, fadE25_2; long-chain-acyl-CoA dehydrogenase: fadE20_1, 4434518_02415, 4434518_03880.
Step 18: trans-Oct-2-enoyl-CoA <=> (S)-3-Hydroxyoctanoyl-CoA. (S)-3-Hydroxyoctanoyl-CoA <=> trans-Oct-2-enoyl-CoA + H2O (R04746, EC 4.2.1.17). Catalysed by enoyl-CoA hydratase: echA8_3, echA8_5, echA12, echA17; 3-hydroxyacyl-CoA dehydrogenase / enoyl-CoA hydratase / 3-hydroxybutyryl-CoA epimerase: fadB.
Step 19: (S)-3-Hydroxyoctanoyl-CoA <=> 3-Oxooctanoyl-CoA. (S)-3-Hydroxyoctanoyl-CoA + NAD+ <=> 3-Oxooctanoyl-CoA + NADH + H+ (R04745, EC 1.1.1.35). Catalysed by 3-hydroxyacyl-CoA dehydrogenase / enoyl-CoA hydratase / 3-hydroxybutyryl-CoA epimerase: fadB.
Step 20: 3-Oxooctanoyl-CoA <=> Hexanoyl-CoA + Acetyl-CoA. Hexanoyl-CoA + Acetyl-CoA <=> CoA + 3-Oxooctanoyl-CoA (R04747, EC 2.3.1.16). Catalysed by acetyl-CoA acyltransferase: 4434518_02936, paaJ_1, fadA6, fadA6_2, fadA6_3, ltp1_1_2, fadA_2, fadA5, fadA6_1.
Step 21: Hexanoyl-CoA => trans-Hex-2-enoyl-CoA. Hexanoyl-CoA + FAD <=> trans-Hex-2-enoyl-CoA + FADH2 (R04751, EC 1.3.3.6, 1.3.8.7, 1.3.8.8). Catalysed by acyl-CoA oxidase: 4434518_01483; acyl-CoA dehydrogenase: fadE2_1_1, fadE1_1, 4434518_00717, 4434518_00721, 4434518_00827, fadE13, fadE2_1_2, fadE23, fadE12_3, 4434518_02935, bbsG_3, 4434518_03891, fadE25_2; long-chain-acyl-CoA dehydrogenase: fadE20_1, 4434518_02415, 4434518_03880.
Step 22: trans-Hex-2-enoyl-CoA <=> (S)-Hydroxyhexanoyl-CoA. (S)-Hydroxyhexanoyl-CoA <=> trans-Hex-2-enoyl-CoA + H2O (R04749, EC 4.2.1.17). Catalysed by enoyl-CoA hydratase: echA8_3, echA8_5, echA12, echA17; 3-hydroxyacyl-CoA dehydrogenase / enoyl-CoA hydratase / 3-hydroxybutyryl-CoA epimerase: fadB.
Step 23: (S)-Hydroxyhexanoyl-CoA <=> 3-Oxohexanoyl-CoA. (S)-Hydroxyhexanoyl-CoA + NAD+ <=> 3-Oxohexanoyl-CoA + NADH + H+ (R04748, EC 1.1.1.35). Catalysed by 3-hydroxyacyl-CoA dehydrogenase / enoyl-CoA hydratase / 3-hydroxybutyryl-CoA epimerase: fadB.
Step 24: 3-Oxohexanoyl-CoA <=> Butanoyl-CoA + Acetyl-CoA. Acetyl-CoA + Butanoyl-CoA <=> CoA + 3-Oxohexanoyl-CoA (R01177, EC 2.3.1.16, 2.3.1.9). Catalysed by acetyl-CoA C-acetyltransferase: fadA2 (4434518_00212), fadA_1 (4434518_00742), 4434518_00863, fadA3 (4434518_01006), 4434518_01249, 4434518_01907, 4434518_02936, 4434518_03357, paaJ_1, bktB (4434518_03393), fadA_3 (4434518_03455), ltp3 (4434518_03636), 4434518_03901, fadA5, fadA6_1; acetyl-CoA acyltransferase: 4434518_02936, paaJ_1, fadA6, fadA6_2, fadA6_3, ltp1_1_2, fadA_2, fadA5, fadA6_1.
Step 25: Butanoyl-CoA => Crotonoyl-CoA. Butanoyl-CoA + FAD <=> FADH2 + Crotonoyl-CoA (R01175, EC 1.3.3.6, 1.3.8.7). Catalysed by acyl-CoA oxidase: 4434518_01483; acyl-CoA dehydrogenase: fadE2_1_1, fadE1_1, 4434518_00717, 4434518_00721, 4434518_00827, fadE13, fadE2_1_2, fadE23, fadE12_3, 4434518_02935, bbsG_3, 4434518_03891, fadE25_2.
Step 26: Crotonoyl-CoA <=> (S)-3-Hydroxybutanoyl-CoA. (S)-3-Hydroxybutanoyl-CoA <=> Crotonoyl-CoA + H2O (R03026, EC 4.2.1.17). Catalysed by enoyl-CoA hydratase: echA8_3, echA8_5, echA12, echA17; 3-hydroxyacyl-CoA dehydrogenase / enoyl-CoA hydratase / 3-hydroxybutyryl-CoA epimerase: fadB.
Step 27: (S)-3-Hydroxybutanoyl-CoA <=> Acetoacetyl-CoA. (S)-3-Hydroxybutanoyl-CoA + NAD+ <=> Acetoacetyl-CoA + NADH + H+ (R01975, EC 1.1.1.35). Catalysed by 3-hydroxyacyl-CoA dehydrogenase / enoyl-CoA hydratase / 3-hydroxybutyryl-CoA epimerase: fadB.
Step 28: Acetoacetyl-CoA <=> Acetyl-CoA. 2 Acetyl-CoA <=> CoA + Acetoacetyl-CoA (R00238, EC 2.3.1.16, 2.3.1.9). Catalysed by acetyl-CoA C-acetyltransferase: fadA2, fadA_1, 4434518_00863, fadA3, 4434518_01249, 4434518_01907, 4434518_02936, 4434518_03357, paaJ_1, bktB, fadA_3, ltp3, 4434518_03901, fadA5, fadA6_1; acetyl-CoA acyltransferase: 4434518_02936, paaJ_1, fadA6, fadA6_2, fadA6_3, ltp1_1_2, fadA_2, fadA5, fadA6_1.

[Further reactions]
- Hexadecanoic acid <=> Palmitoyl-CoA. ATP + Hexadecanoic acid + CoA <=> AMP + Palmitoyl-CoA + Diphosphate (R01280, EC 6.2.1.3). Catalysed by long-chain-fatty-acid---CoA ligase: fadD15 (4434518_01644), fadD4_3 (4434518_02928), fadK_5 (4434518_03397), fadD4_4 (4434518_03629), fadD_4 (4434518_03709).
- (S)-3-Hydroxybutanoyl-CoA <=> (R)-3-Hydroxybutanoyl-CoA (R03276, EC 5.1.2.3). Catalysed by 3-hydroxyacyl-CoA dehydrogenase / enoyl-CoA hydratase / 3-hydroxybutyryl-CoA epimerase: fadB.
- Acyl-carrier protein + Long-chain fatty acid <=> Long-chain acyl-[acyl-carrier protein]. ATP + Long-chain fatty acid + Acyl-carrier protein <=> AMP + Diphosphate + Long-chain acyl-[acyl-carrier protein] (R01406, EC 6.2.1.20). Catalysed by long-chain-fatty-acid--[acyl-carrier-protein] ligase: pks16_2 (4434518_01428).
- Glutaryl-CoA => Crotonoyl-CoA. Glutaryl-CoA + FAD <=> FADH2 + Crotonoyl-CoA + CO2 (R02487, EC 1.3.8.6). Catalysed by glutaryl-CoA dehydrogenase: fadE7_1 (4434518_00364).
- Primary alcohol <=> Aldehyde. Primary alcohol + NAD+ <=> Aldehyde + NADH + H+ (R00623, EC 1.1.1.1). Catalysed by S-(hydroxymethyl)glutathione dehydrogenase / alcohol dehydrogenase: adhB_1 (4434518_00136), adhB_2 (4434518_03589); alcohol dehydrogenase, propanol-preferring: adhA_1 (4434518_01900).
- Aldehyde <=> Fatty acid. Aldehyde + NAD+ + H2O <=> Fatty acid + NADH + H+ (R00631, EC 1.2.1.3). Catalysed by aldehyde dehydrogenase (NAD+): calB_1 (4434518_00084), 4434518_00179, 4434518_02712, 4434518_02943, aldA_2 (4434518_03352), aldA_1 (4434518_03429), aldA_2 (4434518_03446), 4434518_03495, aldA_3 (4434518_03579).
- Fatty acid => omega-Hydroxy fatty acid. Fatty acid + Oxygen + 2 Reduced rubredoxin + 2 H+ <=> omega-Hydroxy fatty acid + 2 Oxidized rubredoxin + H2O (R01347, EC 1.14.15.3). Catalysed by alkane 1-monooxygenase: alkB_1 (4434518_02979), alkB_2 (4434518_03945).
- Oxidized rubredoxin => Reduced rubredoxin. 2 Reduced rubredoxin + NAD+ + H+ <=> 2 Oxidized rubredoxin + NADH (R02000, EC 1.18.1.3). Catalysed by 3-phenylpropionate/trans-cinnamate dioxygenase ferredoxin reductase component: andAa (4434518_01908), camA (4434518_03871), thcD_2 (4434518_03948).
- Reduced rubredoxin + Alkane => Primary alcohol + Oxidized rubredoxin. Alkane + 2 Reduced rubredoxin + Oxygen + 2 H+ <=> 2 Oxidized rubredoxin + Primary alcohol + H2O (R02281, EC 1.14.15.3). Catalysed by alkane 1-monooxygenase: alkB_1, alkB_2.

[Compounds on the reference map, across all species]
CoA; Acetyl-CoA; Aldehyde; Butanoyl-CoA; Palmitoyl-CoA; Fatty acid; Primary alcohol; Acyl-carrier protein; Hexadecanoic acid; Acetoacetyl-CoA; Reduced rubredoxin; Oxidized rubredoxin; Glutarate; Hexadecanal; Glutaryl-CoA; Long-chain fatty acid; 1-Hexadecanol; Crotonoyl-CoA; (S)-3-Hydroxybutanoyl-CoA; Alkane; Lauroyl-CoA; Octanoyl-CoA; Tetradecanoyl-CoA; L-Palmitoylcarnitine; 2-trans-Dodecenoyl-CoA; omega-Hydroxy fatty acid; (R)-3-Hydroxybutanoyl-CoA; alpha-Hydroxy fatty acid; (S)-3-Hydroxyhexadecanoyl-CoA; 3-Oxopalmitoyl-CoA; (S)-3-Hydroxytetradecanoyl-CoA; 3-Oxotetradecanoyl-CoA; (S)-3-Hydroxydodecanoyl-CoA; 3-Oxododecanoyl-CoA; (S)-Hydroxydecanoyl-CoA; 3-Oxodecanoyl-CoA; (S)-3-Hydroxyoctanoyl-CoA; 3-Oxooctanoyl-CoA; (S)-Hydroxyhexanoyl-CoA; 3-Oxohexanoyl-CoA; Hexanoyl-CoA; trans-Hex-2-enoyl-CoA; trans-Hexadec-2-enoyl-CoA; trans-Tetradec-2-enoyl-CoA; Decanoyl-CoA; trans-Dec-2-enoyl-CoA; trans-Oct-2-enoyl-CoA; trans,cis-Lauro-2,6-dienoyl-CoA; cis,cis-3,6-Dodecadienoyl-CoA; Long-chain acyl-[acyl-carrier protein]

[Modules complete in this genome]
- beta-Oxidation, acyl-CoA synthesis (M00086)
- beta-Oxidation (M00087)

[Related pathways]
- Citrate cycle (TCA cycle); Fatty acid biosynthesis; Glycerolipid metabolism; Glyoxylate and dicarboxylate metabolism; Butanoate metabolism
